Vitamins and Cofactor Biosynthesis in Sulfurovum lithotrophicum ATCC BAA 797
Subsystem of EMBL GEMs Sulfurovum lithotrophicum ATCC BAA 797, a genome-scale metabolic model of Sulfurovum lithotrophicum ATCC BAA 797. It holds 7 reactions and 7 genes.
The model file names no subsystems; reactions are grouped by the subsystem or pathway that their identifiers have in BiGG, VMH, KEGG or MetaCyc, so a group may be only a fragment of its pathway.

1. Acyl Carrier Protein Synthase, EC 3.6.1.-
   Coenzyme A + H2O -> 2 H+ + Pantetheine 4'-phosphate + Adenosine 3',5'-bisphosphate  (cytosol)
   Genes: WP_046551428.1

2. Futalosine synthase
   Chorismate + H+ + IMP + Phosphoenolpyruvate -> CO2 + 2 Phosphate + Pyruvate + Futalosine  (cytosol)
   Genes: WP_046550254.1

3. Futalosine hydrolase, EC 3.2.2.26
   H2O + Futalosine -> Hypoxanthine + De-hypoxanthine futalosine  (cytosol)

4. Dehypoxanthinylfutalosine cyclase
   2 S-Adenosyl-L-methionine + 2 Flavodoxin reduced + De-hypoxanthine futalosine -> 2 5'-Deoxyadenosine + 2 Flavodoxin semi oxidized + 2 L-Methionine + Cyclic de-hypoxanthine futalosine  (cytosol)
   Genes: WP_046551486.1 or WP_046551984.1

5. 1,4-dihydroxy-6-naphthoate synthase
   Cyclic de-hypoxanthine futalosine -> 1,4-Dihydroxy-2-naphthoate + D-Glyceraldehyde  (cytosol)
   Genes: WP_046551788.1

6. 5,10-methylenetetrahydrofolate reductase (FADH2), EC 1.7.99.5
   Flavin adenine dinucleotide reduced + H+ + 5,10-Methylenetetrahydrofolate -> 5-Methyltetrahydrofolate + Flavin adenine dinucleotide oxidized  (cytosol)
   Genes: WP_046551167.1

7. Phosphopantothenate-cysteine ligase, EC 6.3.2.5
   D-4'-Phosphopantothenate + CTP + L-Cysteine -> N-((R)-4-Phosphopantothenoyl)-L-cysteine + CDP + H+ + Phosphate  (cytosol)
   Genes: WP_046550548.1

Genes: WP_046551428.1, WP_046551788.1, WP_046551486.1, WP_046551984.1, WP_046550254.1, WP_046551167.1, WP_046550548.1